Alanine and aspartate metabolism in Yokenella regensburgei ATCC 43003
Subsystem of AGORA2 Yokenella regensburgei ATCC 43003, a genome-scale metabolic model of Yokenella regensburgei ATCC 43003, version 2.01. It holds 13 reactions and 27 genes.

1. L-alanine dehydrogenase (ALAD_L), EC 1.4.1.1
   L-alanine + H2O + NAD+ -> H+ + NADH + Ammonium + Pyruvate  (cytosol)
   Genes: 1002368.3.3803.peg

2. Alanine Racemase (ALAR), EC 5.1.1.1
   L-alanine <-> D-alanine  (cytosol)
   Genes: 1002368.3.137.peg or 1002368.3.2911.peg

3. D-alanine--D-alanine ligase (EC 6.3.2.4) (ALAALA)
   2 D-alanine + ATP -> ADP + D-Alanyl-D-alanine + H+ + phosphate  (cytosol)

4. D-Amino acid dehydrogenase (DAAD), EC 1.4.99.1
   D-alanine + FAD + H2O -> FADH2 + Ammonium + Pyruvate  (cytosol)
   Genes: g.23117.CDS.2454

5. N-Acetyl-L-Aspartate Amidohydrolase (NACASPAH), EC 3.5.1.15
   N-acetyl-L-aspartate(2-) + H2O -> Acetate + L-aspartate  (cytosol)
   Genes: g.23117.CDS.1941

6. Argininosuccinate Synthase (ARGSS), EC 6.3.4.5
   L-aspartate + ATP + L-citrulline -> AMP + N(omega)-(L-Arginino)succinate + H+ + Diphosphate  (cytosol)
   Genes: 1002368.3.1508_23.peg

7. Argininosuccinate Lyase (ARGSL), EC 4.3.2.1
   N(omega)-(L-Arginino)succinate <-> L-arginine + Fumarate  (cytosol)
   Genes: 1002368.3.1200_26.peg or 1002368.3.2792_25.peg

8. Asparagine Synthase (Glutamine-Hydrolysing) (ASNS1), EC 6.3.5.4
   L-aspartate + ATP + L-glutamine + H2O -> AMP + L-asparagine + L-glutamate + H+ + Diphosphate  (cytosol)
   Genes: 1002368.3.2350_11.peg

9. L Aspartate ammonia ligase ADP forming (ASPNH4L)
   L-aspartate + ATP + Ammonium <-> ADP + L-asparagine + H+ + phosphate  (cytosol)
   Genes: g.23117.CDS.1449

10. L-Asparagine Amidohydrolase / Cyanoamino Acid Metabolism / Nitrogen Metabolism Ec:3.5.1.1 Ec:3.5.1.38 (r0127)
   L-asparagine + H2O -> L-aspartate + Ammonium  (cytosol)
   Genes: 1002368.3.2846_15.peg or 1002368.3.4057_15.peg or 1002368.3.4289_15.peg

11. asparagine synthetase (ASNS2), EC 6.3.1.1
   L-aspartate + ATP + Ammonium -> AMP + L-asparagine + H+ + Diphosphate  (cytosol)
   Genes: 1002368.3.1289.peg

12. L-aspartase (ASPT), EC 4.3.1.1
   L-aspartate -> Fumarate + Ammonium  (cytosol)
   Genes: 1002368.3.peg.110 or 1002368.3.peg.1334 or 1002368.3.peg.484

13. Aspartate Transaminase (ASPTA), EC 2.6.1.1
   2-Oxoglutarate + L-aspartate <-> L-glutamate + Oxaloacetate  (cytosol)
   Genes: 1002368.3.1535.peg or 1002368.3.1666.peg or 1002368.3.2168.peg or 1002368.3.2180.peg or 1002368.3.2629.peg or 1002368.3.2893.peg or 1002368.3.3100.peg or 1002368.3.3118.peg or 1002368.3.390.peg or 1002368.3.745.peg

Genes: 1002368.3.3803.peg, 1002368.3.137.peg, 1002368.3.2911.peg, 1002368.3.1200_26.peg, 1002368.3.2792_25.peg, 1002368.3.1508_23.peg, 1002368.3.2350_11.peg, 1002368.3.1289.peg, g.23117.CDS.1449, 1002368.3.peg.110, 1002368.3.peg.1334, 1002368.3.peg.484, 1002368.3.1535.peg, 1002368.3.1666.peg, 1002368.3.2168.peg, 1002368.3.2180.peg, 1002368.3.2629.peg, 1002368.3.2893.peg, 1002368.3.3100.peg, 1002368.3.3118.peg, 1002368.3.390.peg, 1002368.3.745.peg, g.23117.CDS.2454, g.23117.CDS.1941, 1002368.3.2846_15.peg, 1002368.3.4057_15.peg, 1002368.3.4289_15.peg